Organism: Janthinobacterium violaceinigrum. Proteins placed by automatic annotation (unreviewed entries).

Member: aldose 1-epimerase (EC 5.1.3.3). Genes: GCN75_06645 (A0A6I1I7B5)
  alpha-D-glucose = beta-D-glucose [RHEA:10264]

Pathway: hexose metabolism (carbohydrate metabolism) in Janthinobacterium violaceinigrum.
